Organism: Gallus gallus

Ligands in cell-cell communication lists:
1. LGI1: listed by ConnectomeDB2025; inferred from the human pair; PMID 18974846
2. LGI2: listed by ConnectomeDB2025; inferred from the human pair; PMID 21829378, 20220021

Receptor: ADAM22